Organism: Paraclostridium bifermentans. Proteins placed by automatic annotation (unreviewed entries).

Sub-pathway: UMP from uracil
Step 1 of 1: uracil phosphoribosyltransferase (EC 2.4.2.9). Genes: upp (D4A35_10725, A0A1X2JEQ0)
  UMP + diphosphate = 5-phospho-alpha-D-ribose 1-diphosphate + uracil [RHEA:13017]

Sub-pathway: UMP from uridine
Step 1 of 1: uridine/cytidine kinase (EC 2.7.1.48). Genes: udk (D4A35_14380, A0A1X2JIR8)
  cytidine + ATP = CMP + ADP + H(+) [RHEA:24674]
  uridine + ATP = UMP + ADP + H(+) [RHEA:16825]

Pathway: UMP biosynthesis via salvage pathway (pyrimidine metabolism) in Paraclostridium bifermentans.
